Cysteine biosynthesis in Curtobacterium flaccumfaciens pv. flaccumfaciens BRIP 70614

Genome GCF_017909455.1 (Actinomycetota); 3 of 8 orthologous groups present.

- CysJ, Sulfite reductase alpha subunit (flavoprotein) (COG0369; EC 1.8.1.2): JG550_RS14390 (WP_209131543.1, 596 aa)
- CysE, Serine acetyltransferase (COG1045; EC 2.3.1.30): JG550_RS13040 (WP_209049852.1, 186 aa)
- CysK, Cysteine synthase (COG0031; EC 2.5.1.47): JG550_RS12235 (WP_110863383.1, 454 aa), JG550_RS13045 (WP_111022171.1, 312 aa)
Not found in this genome: CysN (COG2895), MET3 (COG2046), CysC (COG0529), CysH (COG0175), CysI (COG0155)
